Entner-Doudoroff pathway in Gracilinema caldarium DSM 7334

Genome GCF_000219725.1 (Spirochaetota); 1 of 1 orthologous groups present.

- Eda, 2-keto-3-deoxy-6-phosphogluconate aldolase (COG0800; EC 4.1.2.14): SPICA_RS03160 (WP_013968091.1, 318 aa)
  2-dehydro-3-deoxy-6-phospho-D-gluconate = D-glyceraldehyde 3-phosphate + pyruvate
